Urea cycle in Paenibacillus rigui

Class: Nitrogen metabolism. Proteins placed by automatic annotation (unreviewed entries).

Sub-pathway: L-ornithine and urea from L-arginine
Step 1 of 1: arginase (EC 3.5.3.1). Genes: rocF (CF651_14260, A0A229UQH9)
  L-arginine + H2O = urea + L-ornithine [RHEA:20569]
